One subsystem of Gut microbiome atlas model msp_1048, a genome-scale metabolic model of unclassified Lachnoclostridium (metagenomic species pangenome msp_1048): 8 reactions.
The model file names no subsystems; reactions are grouped by the subsystem or pathway that their identifiers have in BiGG, VMH, KEGG or MetaCyc, so a group may be only a fragment of its pathway.

1. D-Glucitol:NAD+ 2-oxidoreductase, EC 1.1.1.14, 1.1.1.15
   NAD + Sorbitol ⇌ NADH + H+ + D-Fructose  (cytosol)

2. Protein-N(pai)-phosphohistidine:sugar N(pai)-phosphotransferase, EC 2.7.1.69
   H+ + D-Fructose + Protein N-pros-phosphohistidine → D-fructose-1-phosphate + Protein histidine  (cytosol)

3. ATP:D-fructose-1-phosphate 6-phosphotransferase, EC 2.7.1.56
   ATP + D-fructose-1-phosphate → ADP + D-fructose-1,6-bisphosphate  (cytosol)

4. D-Fructose 1-phosphate D-glyceraldehyde-3-phosphate-lyase, EC 4.1.2.13
   D-fructose-1-phosphate → Glycerone-phosphate + D-Glyceraldehyde  (cytosol)

5. L-Fuculose-1-phosphate lactaldehyde-lyase, EC 4.1.2.17
   L-Fuculose1-phosphate ⇌ Glycerone-phosphate + L-Lactaldehyde  (cytosol)

6. ATP:D-glyceraldehyde 3-phosphotransferase, EC 2.7.1.28
   ATP + D-Glyceraldehyde → ADP + Glyceraldehyde3-phosphate  (cytosol)

7. GTP:alpha-D-mannose-1-phosphate guanylyltransferase, EC 2.7.7.13
   GTP + D-Mannose1-phosphate ⇌ PPi + GDP-mannose  (cytosol)

8. Protein-N(pai)-phosphohistidine:sugar N(pai)-phosphotransferase, EC 2.7.1.69
   H+ + D-Mannose + Protein N-pros-phosphohistidine → D-mannose-6-phosphate + Protein histidine  (cytosol)

Subsystem: Fructose and mannose metabolism